Path2Models BMID000000142311: Fructose and mannose metabolism
Organism: Francisella noatunensis subsp. orientalis (strain Toba 04)
10 reactions and 7 genes.
The model assigns no subsystems; reactions are grouped by the KEGG pathway of their KEGG reaction, so a group may be only a fragment of its pathway. Arrows are two-way because the pipeline did not curate directions.

1. D-fructose-1,6-bisphosphate D-glyceraldehyde-3-phosphate-lyase (glycerone-phosphate-forming), EC 4.1.2.13
   D-fructofuranose 1,6-bisphosphate(4-) <-> D-glyceraldehyde 3-phosphate + glycerone phosphate  (intracellular)
   Genes: OOM_0925

2. D-glyceraldehyde-3-phosphate aldose-ketose-isomerase, EC 5.3.1.1
   glycerone phosphate <-> D-glyceraldehyde 3-phosphate  (intracellular)
   Genes: OOM_0575

3. D-Fructose 1-phosphate D-glyceraldehyde-3-phosphate-lyase, EC 4.1.2.13
   D-glyceraldehyde + glycerone phosphate <-> D-fructofuranose 1-phosphate(2-)  (intracellular)
   Genes: OOM_0925

4. D-Fructose-1,6-bisphosphate 1-phosphohydrolase, EC 3.1.3.11
   H2O + D-fructofuranose 1,6-bisphosphate(4-) <-> beta-D-fructofuranose 6-phosphate(2-) + phosphate  (intracellular)
   Genes: OOM_0284

5. ATP:D-fructose 6-phosphotransferase, EC 2.7.1.1, 2.7.1.4
   H(+) + ADP + beta-D-fructofuranose 6-phosphate(2-) <-> beta-D-fructofuranose + ATP  (intracellular)
   Genes: OOM_1231

6. ATP:D-fructose-6-phosphate 1-phosphotransferase, EC 2.7.1.11
   H(+) + D-fructofuranose 1,6-bisphosphate(4-) + ADP <-> ATP + beta-D-fructofuranose 6-phosphate(2-)  (intracellular)
   Genes: OOM_0284

7. diphosphate:D-fructose-6-phosphate 1-phosphotransferase, EC 2.7.1.90
   H(+) + D-fructofuranose 1,6-bisphosphate(4-) + phosphate <-> diphosphate(3-) + beta-D-fructofuranose 6-phosphate(2-)  (intracellular)
   Genes: OOM_0284

8. D-mannose 6-phosphate 1,6-phosphomutase, EC 5.4.2.8
   alpha-D-mannose 1-phosphate(2-) <-> D-mannopyranose 6-phosphate(2-)  (intracellular)
   Genes: OOM_0839

9. GDP-L-fucose:NADP+ 4-oxidoreductase (3,5-epimerizing), EC 1.1.1.271
   H(+) + GDP-4-dehydro-6-deoxy-alpha-D-mannose(2-) + NADPH <-> GDP-beta-L-fucose(2-) + NADP(+)  (intracellular)
   Genes: OOM_0778

10. GDP-mannose 4,6-hydro-lyase (GDP-4-dehydro-6-deoxy-D-mannose-forming), EC 4.2.1.47
   H2O + GDP-4-dehydro-6-deoxy-alpha-D-mannose(2-) <-> GDP-alpha-D-mannose  (intracellular)
   Genes: OOM_0777